Predicted complex CSRNP2-PPP1R18-RASIP1
Organism: Homo sapiens
Complex Portal accession: CPX-10979

Components:
- RASIP1 (Ras-interacting protein 1, UniProt Q5U651)
- PPP1R18 (Phostensin, UniProt Q6NYC8)
- CSRNP2 (Cysteine/serine-rich nuclear protein 2, UniProt Q9H175)

hu.MAP: huMAP3_12990.1
Evidence: machine learning method evidence used in automatic assertion (ECO:0008004)